Pathway: Histidine metabolism - Chryseobacterium bernardetii
KEGG pathway cben00340
Organism: Chryseobacterium bernardetii (Prokaryotes > Bacteria > Bacteroidota > Chryseobacterium)
Projected from a reference pathway through KEGG orthologs, so not all of it need apply to this organism.
Class: Metabolism > Amino acid metabolism

[Histidine biosynthesis, PRPP => histidine (module M00026, complete in this genome)]
Step 1: 5-Phospho-alpha-D-ribose 1-diphosphate <=> 1-(5-Phospho-D-ribosyl)-ATP. 1-(5-Phospho-D-ribosyl)-ATP + Diphosphate <=> ATP + 5-Phospho-alpha-D-ribose 1-diphosphate (R01071, EC 2.4.2.17). Catalysed by ATP phosphoribosyltransferase: EG339_17585.
Step 2: 1-(5-Phospho-D-ribosyl)-ATP => Phosphoribosyl-AMP. 1-(5-Phospho-D-ribosyl)-ATP + H2O <=> Phosphoribosyl-AMP + Diphosphate (R04035, EC 3.6.1.31). Catalysed by phosphoribosyl-AMP cyclohydrolase / phosphoribosyl-ATP pyrophosphohydrolase: EG339_17620.
Step 3: Phosphoribosyl-AMP => 5-(5-Phospho-D-ribosylaminoformimino)-1-(5-phosphoribosyl)-imidazole-4-carboxamide. Phosphoribosyl-AMP + H2O <=> 5-(5-Phospho-D-ribosylaminoformimino)-1-(5-phosphoribosyl)-imidazole-4-carboxamide (R04037, EC 3.5.4.19). Catalysed by phosphoribosyl-AMP cyclohydrolase / phosphoribosyl-ATP pyrophosphohydrolase: EG339_17620.
Step 4: 5-(5-Phospho-D-ribosylaminoformimino)-1-(5-phosphoribosyl)-imidazole-4-carboxamide <=> N-(5'-Phospho-D-1'-ribulosylformimino)-5-amino-1-(5''-phospho-D-ribosyl)-4-imidazolecarboxamide (R04640, EC 5.3.1.16). Catalysed by phosphoribosylformimino-5-aminoimidazole carboxamide ribotide isomerase: hisA (EG339_17610).
Step 5: N-(5'-Phospho-D-1'-ribulosylformimino)-5-amino-1-(5''-phospho-D-ribosyl)-4-imidazolecarboxamide => D-erythro-1-(Imidazol-4-yl)glycerol 3-phosphate. N-(5'-Phospho-D-1'-ribulosylformimino)-5-amino-1-(5''-phospho-D-ribosyl)-4-imidazolecarboxamide + L-Glutamine <=> D-erythro-1-(Imidazol-4-yl)glycerol 3-phosphate + 1-(5'-Phosphoribosyl)-5-amino-4-imidazolecarboxamide + L-Glutamate (R04558, EC 4.3.2.10). Catalysed by imidazole glycerol-phosphate synthase subunit HisF: hisF (EG339_17615); imidazole glycerol-phosphate synthase subunit HisH: hisH (EG339_17605).
Step 6: D-erythro-1-(Imidazol-4-yl)glycerol 3-phosphate => 3-(Imidazol-4-yl)-2-oxopropyl phosphate. D-erythro-1-(Imidazol-4-yl)glycerol 3-phosphate <=> 3-(Imidazol-4-yl)-2-oxopropyl phosphate + H2O (R03457, EC 4.2.1.19). Catalysed by imidazoleglycerol-phosphate dehydratase / histidinol-phosphatase: hisB (EG339_17600).
Step 7: 3-(Imidazol-4-yl)-2-oxopropyl phosphate <=> L-Histidinol phosphate. L-Histidinol phosphate + 2-Oxoglutarate <=> 3-(Imidazol-4-yl)-2-oxopropyl phosphate + L-Glutamate (R03243, EC 2.6.1.9). Catalysed by histidinol-phosphate aminotransferase: hisC (EG339_17595).
Step 8: L-Histidinol phosphate => L-Histidinol. L-Histidinol phosphate + H2O <=> L-Histidinol + Orthophosphate (R03013, EC 3.1.3.15). Catalysed by imidazoleglycerol-phosphate dehydratase / histidinol-phosphatase: hisB.
Step 9: L-Histidinol => L-Histidinal. L-Histidinol + NAD+ <=> L-Histidinal + NADH + H+ (R03012, EC 1.1.1.23). Catalysed by histidinol dehydrogenase: hisD (EG339_17590).
Step 10: L-Histidinal => L-Histidine. L-Histidinal + H2O + NAD+ <=> L-Histidine + NADH + H+ (R01163, EC 1.1.1.23). Catalysed by histidinol dehydrogenase: hisD.

[Histidine degradation, histidine => N-formiminoglutamate => glutamate (module M00045, complete in this genome)]
Step 1: L-Histidine => Urocanate. L-Histidine <=> Urocanate + Ammonia (R01168, EC 4.3.1.3). Catalysed by histidine ammonia-lyase: EG339_04100, hutH (EG339_08965).
Step 2: Urocanate => 4-Imidazolone-5-propanoate. 4-Imidazolone-5-propanoate <=> Urocanate + H2O (R02914, EC 4.2.1.49). Catalysed by urocanate hydratase: EG339_20455.
Step 3: 4-Imidazolone-5-propanoate => N-Formimino-L-glutamate. 4-Imidazolone-5-propanoate + H2O <=> N-Formimino-L-glutamate (R02288, EC 3.5.2.7). Catalysed by imidazolonepropionase: EG339_03050.
Step 4: N-Formimino-L-glutamate => N-Formyl-L-glutamate. Reaction R02286. No gene is listed for this step.
Step 5: N-Formyl-L-glutamate => L-Glutamate. Reaction R00525. No gene is listed for this step.
- Alternative to steps 4-5: N-Formimino-L-glutamate => L-Glutamate. N-Formimino-L-glutamate + H2O <=> L-Glutamate + Formamide (R02285, EC 3.5.3.8). Catalysed by formiminoglutamase: hutG (EG339_03035).

[Further reactions]
- Imidazole-4-acetaldehyde => Imidazole-4-acetate. Imidazole-4-acetaldehyde + NAD+ + H2O <=> Imidazole-4-acetate + NADH + H+ (R04065, EC 1.2.1.3). Catalysed by aldehyde dehydrogenase (NAD+): EG339_19210.

[Modules complete in this genome]
- Histidine biosynthesis, PRPP => histidine (M00026)
- Histidine degradation, histidine => N-formiminoglutamate => glutamate (M00045)
